Pathway: Pentose and glucuronate interconversions - Nocardia arthritidis
KEGG pathway nah00040
Organism: Nocardia arthritidis (Prokaryotes > Bacteria > Actinomycetota > Nocardia)
Genes are placed on KEGG's reference pathway by orthology. The organism may not use every step.
Class: Metabolism > Carbohydrate metabolism

## Reactions
UDP-glucose <=> UDP-glucuronate. UDP-glucose + H2O + 2 NAD+ <=> UDP-glucuronate + 2 NADH + 2 H+ (R00286, EC 1.1.1.22). Catalysed by UDPglucose 6-dehydrogenase: F5544_43030.
D-Xylulose <=> D-Xylulose 5-phosphate. ATP + D-Xylulose <=> ADP + D-Xylulose 5-phosphate (R01639, EC 2.7.1.17). Catalysed by xylulokinase: xylB (F5544_20190), F5544_20210, F5544_23175.
D-Glucose 1-phosphate => UDP-glucose. UTP + D-Glucose 1-phosphate <=> Diphosphate + UDP-glucose (R00289, EC 2.7.7.9). Catalysed by UTP--glucose-1-phosphate uridylyltransferase: F5544_15380, F5544_31265, F5544_40010.
D-Fructuronate <=> D-Mannonate. D-Mannonate + NAD+ <=> D-Fructuronate + NADH + H+ (R02454, EC 1.1.1.57). Catalysed by fructuronate reductase: F5544_19695.
D-Xylose <=> D-Xylulose (R01432, EC 5.3.1.5). Catalysed by xylose isomerase: F5544_21350.
5-Dehydro-4-deoxy-D-glucuronate <=> (4S)-4,6-Dihydroxy-2,5-dioxohexanoate (R04383, EC 5.3.1.17). Catalysed by 4-deoxy-L-threo-5-hexosulose-uronate ketol-isomerase: kduI (F5544_39785).
2-Dehydro-3-deoxy-D-gluconate <=> (4S)-4,6-Dihydroxy-2,5-dioxohexanoate. 2-Dehydro-3-deoxy-D-gluconate + NAD+ <=> (4S)-4,6-Dihydroxy-2,5-dioxohexanoate + NADH + H+ (R01542, EC 1.1.1.127). Catalysed by 2-dehydro-3-deoxy-D-gluconate 5-dehydrogenase: F5544_39780.
D-Ribulose 5-phosphate <=> D-Xylulose 5-phosphate (R01529, EC 5.1.3.1). Catalysed by ribulose-phosphate 3-epimerase: rpe (F5544_27780).
D-Arabinose <=> D-Ribulose (R01577, EC 5.3.1.3). Catalysed by L-fucose/D-arabinose isomerase: F5544_20205.

## Compounds on the reference map, across all species
Pyruvate; 2-Oxoglutarate; UDP-glucose; D-Glucose 1-phosphate; Glycerone phosphate; Glycerol; UDP-glucuronate; D-Xylose; D-Glucuronate; D-Ribulose 5-phosphate; 2-Dehydro-3-deoxy-D-gluconate; D-Arabinose; D-Xylulose 5-phosphate; L-Arabinose; Glycolaldehyde; D-Ribulose; D-Xylulose; L-Xylulose; D-Galacturonate; Xylitol; 2,5-Dioxopentanoate; Pectate; Ribitol; D-Lyxose; D-Xylonate; L-Ribulose; D-Mannonate; L-Arabitol; D-Tagaturonate; 3-Dehydro-L-gulonate; Pectin; CDP-ribitol; L-Gulonate; D-Altronate; D-Fructuronate; D-Ribitol 5-phosphate; L-Ribulose 5-phosphate; L-Lyxose; D-Arabitol; D-Xylonolactone; Digalacturonate; L-Glyceraldehyde; D-Xylono-1,4-lactone; beta-D-Glucuronoside; L-Xylulose 5-phosphate; 2-Dehydro-3-deoxy-D-xylonate; 5-Dehydro-4-deoxy-D-glucuronate; (4S)-4,6-Dihydroxy-2,5-dioxohexanoate; (4R,5S)-4,5,6-Trihydroxy-2,3-dioxohexanoate; D-Glucuronate 1-phosphate; L-Xylonate; L-Lyxonate; 4-(4-Deoxy-alpha-D-gluc-4-enuronosyl)-D-galacturonate; L-Xylulose 1-phosphate; 3-Dehydro-L-gulonate 6-phosphate; L-Galactonate; 2-Dehydro-3-deoxy-L-galactonate; D-Ribulose 1-phosphate; 4-Deoxy-L-threo-hex-4-enopyranuronate

## Related pathways
Glycolysis / Gluconeogenesis; Citrate cycle (TCA cycle); Pentose phosphate pathway; Galactose metabolism; Ascorbate and aldarate metabolism; Amino sugar and nucleotide sugar metabolism; Glycerolipid metabolism; Inositol phosphate metabolism; Riboflavin metabolism
